Degradation of GLI1 by the proteasome

Organism: Danio rerio
Source: Reactome R-DRE-5610780

Inferred computationally, by protein orthology, from the curated human pathway; names of forms and residue numbers follow that pathway's proteins.

Evidence (PubMed): 10075717, 12361967, 21921029, 17283082, 10725236

Part of: Hedgehog 'off' state

Steps in order:

Reaction 1: NUMB binds ITCH
Reaction: itchb [cytosol] + NUMB [plasma membrane] => NUMB:ITCH [cytosol]
Where:
  NUMB:ITCH = complex of itchb, NUMB
Evidence (PubMed): 20818436, 17115028
Followed by: step 2
Leads on, in another pathway, to: NUMB:ITCH binds GLI1 (in Hedgehog 'on' state)

Reaction 2: NUMB:ITCH bind and ubiquitnate GLI1
Reaction: pS-GLI1:SUFU [ciliary base] + NUMB:ITCH [cytosol] => NUMB:ITCH:ub-pS-GLI1:SUFU [cytosol]
Catalyst: NUMB:ITCH [cytosol], ubiquitin protein ligase activity (active unit: itchb) (EC 2.3.2.-)
Where:
  pS-GLI1:SUFU = complex of SUFU, phospho-gli1 {O-phospho-L-serine}
  NUMB:ITCH:ub-pS-GLI1:SUFU = complex of SUFU, NUMB:ITCH, phospho-gli1 {O-phospho-L-serine, ubiquitinylated lysine}
Evidence (PubMed): 20818436, 17115028
Followed by: step 3

Reaction 3: GLI1 is degraded by the proteasome after ubiquitination by ITCH
Reaction: NUMB:ITCH:ub-pS-GLI1:SUFU => SUFU + NUMB:ITCH
Compartment: cytosol
Catalyst: 26S proteasome, endopeptidase activity
Where:
  26S proteasome = complex of 20S core particle, 19S regulatory particle
  20S core particle = complex of 2 20S CP inner ring, 2 20S CP outer ring
  20S CP inner ring = complex of PSMB2, PSMB1, PSMB3, psmb13a(44-277), PSMB5, PSMB6, PSMB4
  20S CP outer ring = complex of PSMA1, PSMA3, Homologues of PSMA2, psma6a, PSMA5, PSMA4, Ghost homologue of PSMA7
  Homologues of PSMA2 = any of psma2b, psma2a
  19S regulatory particle = complex of 19S RP lid, 19S RP base
  19S RP lid = complex of 19S RP lid particle 2, PSMD8
  19S RP lid particle 2 = complex of 19S RP lid particle 3, 19S RP Lid Module 1
  19S RP lid particle 3 = complex of PSMD3, PSMD6, Ghost homologue of SEM1
  19S RP Lid Module 1 = complex of PSMD7:PSMD12:PSMD13:PSMD14, psmd11b
  PSMD7:PSMD12:PSMD13:PSMD14 = complex of PSMD12, PSMD14, PSMD13, PSMD7
  19S RP base = complex of PSMC3:PSMC6, ADRM1, PSMC4:PSMC5, PSMD1, PSMC2:PSMC1:PSMD2
  PSMC3:PSMC6 = complex of PSMC3, PSMC6
  PSMC4:PSMC5 = complex of PSMC5, PSMC4
  PSMC2:PSMC1:PSMD2 = complex of Ghost homologue of PSMD2, PSMC2:PSMC1
  PSMC2:PSMC1 = complex of psmc1a, PSMC2
Evidence (PubMed): 16421275, 17115028, 20818436

Reaction 4: SCF(beta-TrCP) ubiquitinates p-GLI1
Reaction: pS-GLI1:SUFU [ciliary base] + ubiquitin [cytosol] => ub-pS-GLI1:SUFU [ciliary base]
Catalyst: BTRC:CUL1:RBX1:SKP1 [cytosol], ubiquitin-protein transferase activity (EC 6.3.2.19)
Where:
  ubiquitin = any of RPS27A(1-76), ubc(1-76), UBB(1-76) (uba52), UBB(77-152) (uba52), UBB(153-228) (uba52), ubb(1-76)
  ub-pS-GLI1:SUFU = complex of SUFU, phospho-gli1 {O-phospho-L-serine, ubiquitinylated lysine}
  BTRC:CUL1:RBX1:SKP1 = complex of RBX1, Ghost homologue of BTRC, cul1a, SKP1
Evidence (PubMed): 16421275
Followed by: step 5

Reaction 5: GLI1 is degraded by the proteasome after ubiquitination by beta-TrCP
Reaction: ub-pS-GLI1:SUFU [ciliary base] => SUFU [cytosol]
Catalyst: 26S proteasome [cytosol], endopeptidase activity
Evidence (PubMed): 16421275, 17115028, 20818436

Participating genes (41): A0A0N4SUD2, A8E7N8, adrm1, cul1a, gli1, itchb, numb, psma1, psma2a, psma2b, psma3, psma4, psma5, psma6a, psmb1, psmb13a, psmb2, psmb3, psmb5, psmb6, psmc1a, psmc2, psmc3, psmc4, psmc5, psmc6, psmd1, psmd11b, psmd12, psmd13, psmd14, psmd3, psmd6, psmd7, psmd8, rbx1, rps27a, skp1, sufu, uba52, ubc